Organism: Chlamydomonas reinhardtii
Source: ChlamyCyc 9.0 (computationally predicted pathway/genome database)

Steps:
1. UDP-α-D-glucuronate <=> UDP-α-D-galacturonate (EC 5.1.3.6)
   enzyme: UDP-glucuronate 4-epimerase, encoded by Cre06.g278143; evidence: computational

Genes (1): Cre06.g278143

This is the pathway UDP-α-D-galacturonate biosynthesis I (from UDP-D-glucuronate)

Identifier: PWY-4861
Synonyms: UDP-galacturonic acid biosynthesis; UDP-GalA biosynthesis; UDP-D-galacturonate biosynthesis I (from UDP-D-glucuronate)
Pathway class: UDP-sugar Biosynthesis
Evidence: computational

Summary:
Supporting evidence for this pathway in Chlamydomonas reinhardtii: This pathway is on the list of Common Viridiplantae Pathways (CVP) generated for the COMET project, which includes pathways that are thought to be present in all or most Viridiplantae species including algae. All UPP pathways are automatically imported into databases regardless of Pathologic predictions.

Summary from MetaCyc:

In plants, D-galacturonate (GalA) is a major sugar residue of polysaccharides and a minor component of some plant arabinogalactan proteins [PMID 8727785]. In bacteria, GalA is found in various cell-surface polysaccharides such as the O-antigens of the Gram-negative bacteria Escherichia coli O113 and Vibrio cholerae [PMID 14670712].

The incorporation of GalA into those polysaccharides is performed by transfer of the GalA residue from its activated nucleotide-sugar form UDP-α-D-galacturonate (UDP-GalA). This nucleotide sugar is formed through the conversion of UDP-α-D-glucuronate (UDP-GlcA) to UDP-GalA by a nucleotide-sugar 4-epimerase [PMID 15563616]. For some plants, the UDP-α-D-glucuronate biosynthesis (from myo-inositol) pathway was shown to be a major source of UDP-GalA. However, myo-inositol is not always a quantitatively important source of carbon for cell wall uronide and pentose units.
